L-threonine biosynthesis in Mycolicibacterium doricum

Class: Amino-acid biosynthesis. Proteins placed by automatic annotation (unreviewed entries).

Sub-pathway: L-threonine from L-aspartate
Step 1 of 5: aspartate kinase (EC 2.7.2.4). Genes: AWC01_13725 (A0A1X1T397)
  L-aspartate + ATP = 4-phospho-L-aspartate + ADP [RHEA:23776]
Step 2 of 5: aspartate-semialdehyde dehydrogenase (EC 1.2.1.11). Genes: asd (AWC01_13720, A0A1X1T3C7)
  L-aspartate 4-semialdehyde + phosphate + NADP(+) = 4-phospho-L-aspartate + NADPH + H(+) [RHEA:24284]
Step 3 of 5: homoserine dehydrogenase (EC 1.1.1.3). Genes: AWC01_04515 (A0A1X1TI47)
  L-homoserine + NAD(+) = L-aspartate 4-semialdehyde + NADH + H(+) [RHEA:15757]
  L-homoserine + NADP(+) = L-aspartate 4-semialdehyde + NADPH + H(+) [RHEA:15761]
Step 4 of 5: homoserine kinase (EC 2.7.1.39). Genes: thrB (AWC01_04525, A0A1X1TI48)
  L-homoserine + ATP = O-phospho-L-homoserine + ADP + H(+) [RHEA:13985]
Step 5 of 5: threonine synthase (EC 4.2.3.1). Genes: AWC01_04520 (A0A1X1TI95)
  O-phospho-L-homoserine + H2O = L-threonine + phosphate [RHEA:10840]
